Dimethylallyl diphosphate biosynthesis in Hydrogenoanaerobacterium saccharovorans

Class: Isoprenoid biosynthesis. Proteins placed by automatic annotation (unreviewed entries).

Sub-pathway: dimethylallyl diphosphate from (2E)-4-hydroxy-3-methylbutenyl diphosphate
Step 1 of 1: 4-hydroxy-3-methylbut-2-enyl diphosphate reductase (EC 1.17.7.4). Genes: ispH (SAMN05216180_0587, A0A1H7ZFA5)
  isopentenyl diphosphate + 2 oxidized [2Fe-2S]-[ferredoxin] + H2O = (2E)-4-hydroxy-3-methylbut-2-enyl diphosphate + 2 reduced [2Fe-2S]-[ferredoxin] + 2 H(+) [RHEA:24488]
  dimethylallyl diphosphate + 2 oxidized [2Fe-2S]-[ferredoxin] + H2O = (2E)-4-hydroxy-3-methylbut-2-enyl diphosphate + 2 reduced [2Fe-2S]-[ferredoxin] + 2 H(+) [RHEA:24825]
